beta-Alanine metabolism - Sphingobacterium psychroaquaticum
KEGG pathway spsc00410
Organism: Sphingobacterium psychroaquaticum (Prokaryotes > Bacteria > Bacteroidota > Sphingobacterium)
Genes are placed on KEGG's reference pathway by orthology. The organism may not use every step.
Class: Metabolism > Metabolism of other amino acids

Reactions
  Propenoyl-CoA <=> 3-Hydroxypropionyl-CoA. 3-Hydroxypropionyl-CoA <=> Propenoyl-CoA + H2O (R03045, EC 4.2.1.17). Catalysed by 3-hydroxyacyl-CoA dehydrogenase / enoyl-CoA hydratase / 3-hydroxybutyryl-CoA epimerase: E2P86_05385, E2P86_04785.
  beta-Alanine => Pantothenate. ATP + (R)-Pantoate + beta-Alanine <=> AMP + Diphosphate + Pantothenate (R02473, EC 6.3.2.1). Catalysed by pantoate--beta-alanine ligase: E2P86_15940.
  L-Aspartate => beta-Alanine. L-Aspartate <=> beta-Alanine + CO2 (R00489, EC 4.1.1.11). Catalysed by aspartate 1-decarboxylase: E2P86_15945.
  3-Aminopropanal => beta-Alanine. 3-Aminopropanal + NAD+ + H2O <=> beta-Alanine + NADH + H+ (R00904, EC 1.2.1.3). Catalysed by aldehyde dehydrogenase (NAD+): E2P86_05450.
  4-Aminobutyraldehyde => 4-Aminobutanoate. 4-Aminobutyraldehyde + NAD+ + H2O <=> 4-Aminobutanoate + NADH + H+ (R02549, EC 1.2.1.3). Catalysed by aldehyde dehydrogenase (NAD+): E2P86_05450.
